One subsystem of EMBL GEMs Plesiocystis pacifica SIR 1, a genome-scale metabolic model of Plesiocystis pacifica SIR 1: 28 reactions and 23 genes.
The model file names no subsystems; reactions are grouped by the subsystem or pathway that their identifiers have in BiGG, VMH, KEGG or MetaCyc, so a group may be only a fragment of its pathway.

- Acetoacetate [extracellular space] + H+ [extracellular space] ⇌ Acetoacetate [cytosol] + H+ [cytosol]. Acetoacetate transport via proton symport, encoded by WP_006976587.1.
- Acetaldehyde [extracellular space] ⇌ Acetaldehyde [cytosol]. Acetaldehyde reversible transport, spontaneous (no gene).
- L-Alanine [extracellular space] + H+ [extracellular space] ⇌ L-Alanine [cytosol] + H+ [cytosol]. L alanine reversible transport via proton symport, encoded by WP_006972937.1.
- L-Alanine [extracellular space] + Sodium [extracellular space] → L-Alanine [cytosol] + Sodium [cytosol]. Alanine-Sodium symporter, encoded by WP_006970129.1 or WP_006972937.1.
- L-Arginine [extracellular space] + H+ [extracellular space] → L-Arginine [cytosol] + H+ [cytosol]. L arganine reversible transport via proton symport, encoded by WP_006975026.1.
- Butyrate (n-C4:0) [extracellular space] + H+ [extracellular space] ⇌ Butyrate (n-C4:0) [cytosol] + H+ [cytosol]. Butyrate transport via proton symport, reversible, encoded by WP_006976587.1.
- Benzoate [extracellular space] ⇌ Benzoate [cytosol]. Benzoate transport (diffusion), spontaneous (no gene).
- Succinate [cytosol] + Citrate [extracellular space] → Citrate [cytosol] + Succinate [extracellular space]. Citrate transport via succinate antiport, encoded by WP_086001477.1.
- CO2 [extracellular space] ⇌ CO2 [cytosol]. CO2 transporter via diffusion, spontaneous (no gene).
- Deoxyadenosine [extracellular space] + H+ [extracellular space] → Deoxyadenosine [cytosol] + H+ [cytosol]. Deoxyadenosine transport in via proton symport, encoded by WP_006976070.1.
- Deoxycytidine [extracellular space] + H+ [extracellular space] → Deoxycytidine [cytosol] + H+ [cytosol]. Deoxycytidine transport in via proton symport, encoded by WP_006976070.1.
- Deoxyuridine [extracellular space] + H+ [extracellular space] → Deoxyuridine [cytosol] + H+ [cytosol]. Deoxyuridine transport in via proton symport, encoded by WP_006976070.1.
- Ethanolamine [extracellular space] ⇌ Ethanolamine [cytosol]. Ethanolamine transport via diffusion  extracellular, no gene assigned.
- Glycine [extracellular space] + H+ [extracellular space] ⇌ Glycine [cytosol] + H+ [cytosol]. Glycine reversible transport via proton symport, encoded by WP_006972937.1.
- H2O [extracellular space] ⇌ H2O [cytosol]. H2O transport via diffusion, spontaneous (no gene).
- Hydrogen sulfide [extracellular space] ⇌ Hydrogen sulfide [cytosol]. H2St, spontaneous (no gene).
- H+ [extracellular space] + Potassium [extracellular space] → H+ [cytosol] + Potassium [cytosol]. Potassium reversible transport  via proton symport, encoded by WP_006969545.1 or WP_006970321.1 or WP_006970799.1 or WP_006972904.1.
- Sodium [cytosol] + H+ [extracellular space] → H+ [cytosol] + Sodium [extracellular space]. Sodium proton antiporter  HNA is 11, encoded by WP_006969822.1 or WP_006971465.1 or WP_006972300.1 or WP_006972303.1 or WP_006972305.1 or WP_045116187.1 or WP_086000959.1.
- Ammonium [extracellular space] ⇌ Ammonium [cytosol]. Ammonia reversible transport, encoded by WP_086002109.1 (can also be spontaneous).
- Nitric oxide [extracellular space] ⇌ Nitric oxide [cytosol]. NO transport (diffusion), no gene assigned.
- O2 [extracellular space] ⇌ O2 [cytosol]. O2 transport  diffusion, spontaneous (no gene).
- Sodium [extracellular space] + (R)-Pantothenate [extracellular space] ⇌ Sodium [cytosol] + (R)-Pantothenate [cytosol]. Pantothenate sodium symporter, encoded by WP_006971902.1.
- H+ [extracellular space] + L-Proline [extracellular space] ⇌ H+ [cytosol] + L-Proline [cytosol]. L proline reversible transport via proton symport, encoded by WP_006969968.1 or WP_006974938.1.
- Sodium [extracellular space] + L-Proline [extracellular space] → Sodium [cytosol] + L-Proline [cytosol]. Na+/Proline-L symporter, encoded by WP_006974938.1.
- Ornithine [cytosol] + Putrescine [extracellular space] ⇌ Putrescine [cytosol] + Ornithine [extracellular space]. Putrescine/ornithine antiporter, encoded by WP_006969321.1.
- Spermidine [cytosol] + H+ [extracellular space] → H+ [cytosol] + Spermidine [extracellular space]. Spermidine transport out via proton antiport, encoded by WP_086001306.1.
- H+ [extracellular space] + Uridine [extracellular space] → H+ [cytosol] + Uridine [cytosol]. Uridine transport in via proton symport, encoded by WP_006976070.1.
- H+ [extracellular space] + Xanthosine [extracellular space] ⇌ H+ [cytosol] + Xanthosine [cytosol]. Xanthosine transport in via proton symport, no gene assigned.

Subsystem: Transport, extracellular